Lysine degradation in Pseudonocardia sp. EC080619-01
Subsystem of KBase model GCF_001420995.1, a genome-scale metabolic model of Pseudonocardia sp. EC080619-01. It holds 5 reactions and 36 genes.
The model file names no subsystems; reactions are grouped by the subsystem or pathway that their identifiers have in BiGG, VMH, KEGG or MetaCyc, so a group may be only a fragment of its pathway.

1. L-lysine carboxy-lyase (cadaverine-forming), EC 4.1.1.18
   L-Lysine + H+ => CO2 + Cadaverine  (cytosol)
   Genes: AD017_RS26310

2. 6-Amino-2-oxohexanoate cyclation
   2-Oxo-6-aminocaproate => H2O + H+ + delta1-Piperideine-2-carboxylate  (cytosol)

3. Butanoyl-CoA:(acceptor) 2,3-oxidoreductase, EC 1.3.1.44, 1.3.8.1
   NADH + H+ + Crotonyl-CoA => NAD + Butyryl-CoA  (cytosol)
   Genes: (AD017_RS23875 and AD017_RS28710) or (AD017_RS27970 and AD017_RS13185 and AD017_RS25435 and AD017_RS28830 and AD017_RS25730 and AD017_RS31410 and AD017_RS02165 and AD017_RS07765 and AD017_RS08400 and AD017_RS28335 and AD017_RS27965 and AD017_RS23510 and AD017_RS10280 and AD017_RS31475 and AD017_RS18060 and AD017_RS23760 and AD017_RS28500 and AD017_RS07745 and AD017_RS22815 and AD017_RS29065 and AD017_RS08235 and AD017_RS23705 and AD017_RS28310 and AD017_RS04045 and AD017_RS15365 and AD017_RS25045 and AD017_RS31945 and AD017_RS07835 and AD017_RS28590 and AD017_RS28505)

4. L-Lysine:oxygen 2-oxidoreductase (decarboxylating), EC 1.13.12.2
   O2 + L-Lysine => H2O + CO2 + 5-Aminopentanamide  (cytosol)
   Genes: AD017_RS12165

5. 5-Aminopentanamide amidohydrolase, EC 3.5.1.30
   H2O + 5-Aminopentanamide => NH3 + 5-Aminopentanoate  (cytosol)
   Genes: AD017_RS12170 and AD017_RS01645